Organism: Triticum aestivum
Source: MapMan bin assignment (PLAZA 5.0)

(MT) plus-end-tracking (18):
- TraesCS2A03G0691700
- TraesCS7D03G0263800
- LOC123047357 (microtubule-associated protein RP/EB family member 1C)
- TraesCS6D03G0441200
- LOC123180176 (proteoglycan 4)
- TraesCS7A03G0897000
- LOC123185810 (protein SPIRAL1-like 4)
- LOC123041751 (protein SPIRAL1-like 4)
- LOC123052154 (protein SPIRAL1-like 1)
- TraesCS7B03G0400900
- LOC123181235 (microtubule-associated protein RP/EB family member 1C)
- LOC123049714 (protein SPIRAL1-like 4)
- LOC123054974 (microtubule-associated protein RP/EB family member 1A)
- LOC123122834 (microtubule-associated protein RP/EB family member 1C)
- LOC123188679 (serine/arginine repetitive matrix protein 2)
- LOC123190825 (microtubule-associated protein RP/EB family member 1A)
- LOC123107438 (mucin-20)
- LOC123047167 (microtubule-associated protein RP/EB family member 1A)

Factor (15):
LOC123076752 LOC123097290 LOC123113725 LOC123105438 LOC123155543 LOC123127291 LOC123059785 LOC123085926 LOC123169517 LOC123144366 LOC123173009 LOC123068198 LOC123123237 LOC123148201 LOC123136943

Growth pause state regulator (3):
- LOC123188420 (TORTIFOLIA1-like protein 1)
- LOC123044666 (TORTIFOLIA1-like protein 1)
- LOC123052541 (TORTIFOLIA1-like protein 1)

Cortical (33):
LOC123069157, LOC123188530, LOC123183214, LOC123070236, LOC123122200, LOC123147557, LOC123111032, LOC123044362, LOC123152171, LOC123157099, LOC123098679, LOC123112720, LOC123102896, LOC123096515, LOC123086577, LOC123185073, LOC123096397, LOC123165283, LOC123104424, LOC123078676, LOC123052585, LOC123093403, LOC123084699, LOC123120085, LOC123044728,
LOC123073530, LOC123059746, LOC123061616, LOC123091421, LOC123086434, LOC123068161, LOC123049068, LOC123091560

MapMan bin: Cytoskeleton organisation > microtubular network > microtubule dynamics
Identifier: 20.1.5
Parent bin: Cytoskeleton organisation > microtubular network
Child terms with annotated genes: Cytoskeleton organisation > microtubular network > microtubule dynamics > microtubule (MT) plus-end-tracking (18); Cytoskeleton organisation > microtubular network > microtubule dynamics > microtubule-stabilizing factor (WDL) (15); Cytoskeleton organisation > microtubular network > microtubule dynamics > microtubule growth pause state regulator (SPR2) (3); Cytoskeleton organisation > microtubular network > microtubule dynamics > cortical microtubule organisation (33)
